L-valine biosynthesis in Sphingobium yanoikuyae ATCC 51230

Class: Amino-acid biosynthesis. Proteins placed by automatic annotation (unreviewed entries).

Sub-pathway: L-valine from pyruvate
Step 1 of 4: acetolactate synthase (EC 2.2.1.6). Genes: HMPREF9718_04027 (K9CNS6), HMPREF9718_04029 (K9D7N4)
  2 pyruvate + H(+) = (2S)-2-acetolactate + CO2 [RHEA:25249]
Step 2 of 4: ketol-acid reductoisomerase (NADP(+)) (EC 1.1.1.86); ketol-acid reductoisomerase [NAD(P)(+)] (EC 1.1.1.383). Genes: ilvC (HMPREF9718_04026, K9D3K6)
  (2R)-2,3-dihydroxy-3-methylbutanoate + NADP(+) = (2S)-2-acetolactate + NADPH + H(+) [RHEA:22068]
  (2R,3R)-2,3-dihydroxy-3-methylpentanoate + NADP(+) = (S)-2-ethyl-2-hydroxy-3-oxobutanoate + NADPH + H(+) [RHEA:13493]
Step 3 of 4: dihydroxy-acid dehydratase (EC 4.2.1.9). Genes: ilvD (HMPREF9718_04335, K9D1X0)
  (2R,3R)-2,3-dihydroxy-3-methylpentanoate = (S)-3-methyl-2-oxopentanoate + H2O [RHEA:27694]
  (2R)-2,3-dihydroxy-3-methylbutanoate = 3-methyl-2-oxobutanoate + H2O [RHEA:24809]
Step 4 of 4: branched-chain-amino-acid transaminase (EC 2.6.1.42). Genes: HMPREF9718_02273 (K9DB28)
  L-leucine + 2-oxoglutarate = 4-methyl-2-oxopentanoate + L-glutamate [RHEA:18321]
  L-valine + 2-oxoglutarate = 3-methyl-2-oxobutanoate + L-glutamate [RHEA:24813]
  L-isoleucine + 2-oxoglutarate = (S)-3-methyl-2-oxopentanoate + L-glutamate [RHEA:24801]
